fructose 2,6-bisphosphate biosynthesis

Organism: Thellungiella parvula
Source: TparvulaCyc enzyme list, placed on PMN pathways by enzyme name (computationally predicted pathway/genome database)

Identifier: PWY66-423
Pathway class: Metabolic Regulator Biosynthesis
Evidence in the reference record: computational

Summary (from the reference record of this pathway):
General Background Fructose-2,6-bisphosphate is a potent allosteric regulator with dual simultaneous functions. It is an activator of phosphofructokinase and an inhibitor of fructose-1,6-bisphosphatase, the key rate-limiting enzymes of glycolysis and gluconeogenesis, respectively [PMID 1657152, 8393580, 7574501]. In plants β-D-fructose 2,6-bisphosphate is a key regulator of primary carbohydrate metabolism in photosynthetic tissues [PMID 10899575]. An increased concentration of intracellular β-D-fructose 2,6-bisphosphate increases glycolytic flux, while at low concentrations of the metabolite, there is a net increase in gluconeogenic flux [PMID 12379646]. The metabolic role of β-D-fructose 2,6-bisphosphate has great potential for therapeutic intervention in type II diabetes [PMID 11165514]. About this Pathway Mammals and plants have bifunctional 6-phosphofructo-2-kinase/fructose-2,6-bisphosphatases (PFK/FBPases) that catalyze both the synthesis and degradation of β-D-fructose 2,6-bisphosphate due to two independent catalytic domains in a single polypeptide chain. The kinase domain is localized within the amino-terminal part of the enzyme, and the bisphosphatase domain is in the carboxy-terminal region [PMID 16839880].TIGAR, a novel p53-inducible protein, only catalyzes the dephosphorylation of β-D-fructose 2,6-bisphosphate. In fungi two different enzymes catalyze the two functions. It has been suggested that the primary role of the enzyme is protection against oxidative stress [PMID 16839880]. It increases flux through gluconeogenesis, which increases the isomerization of β-D-fructofuranose 6-phosphate to D-glucopyranose 6-phosphate. The latter metabolite is diverted into the pentose phosphate pathway resulting in the generation of NADPH required for glutathione-peroxide redox reactions and glutathione-glutaredoxin redox reactions and production of glutathione, an important anti-oxidant.

Reactions in order:
1. H2O + β-D-fructose 2,6-bisphosphate => phosphate + β-D-fructofuranose 6-phosphate (EC 3.1.3.46; 3.1.3.46-RXN)
   enzyme: fructose-2,6-bisphosphatase, encoded by TP1G05830, TP1G05820, TP1G11430
   follows step 2
2. β-D-fructofuranose 6-phosphate + ATP => H+ + β-D-fructose 2,6-bisphosphate + ADP (EC 2.7.1.105; 6-PHOSPHOFRUCTO-2-KINASE-RXN)
   enzyme: fructose-6P, 2 kinase, encoded by TP1G05830, TP1G05820

Genes (3): TP1G05830, TP1G05820, TP1G11430
